IMP biosynthesis via salvage pathway in Bdellovibrio bacteriovorus

Class: Purine metabolism. Proteins placed by automatic annotation (unreviewed entries).

Sub-pathway: IMP from hypoxanthine
Step 1 of 1: hypoxanthine phosphoribosyltransferase (EC 2.4.2.8). Genes: AZI86_07325 (A0A150WR16)
  IMP + diphosphate = hypoxanthine + 5-phospho-alpha-D-ribose 1-diphosphate [RHEA:17973]
  GMP + diphosphate = guanine + 5-phospho-alpha-D-ribose 1-diphosphate [RHEA:25424]
Step 1 of 1: hypoxanthine phosphoribosyltransferase (EC 2.4.2.8). Genes: AZI86_03135 (A0A150WPF4)
  GMP + diphosphate = guanine + 5-phospho-alpha-D-ribose 1-diphosphate [RHEA:25424]
  IMP + diphosphate = hypoxanthine + 5-phospho-alpha-D-ribose 1-diphosphate [RHEA:17973]
